Pathway: Exopolysaccharide biosynthesis - Planococcus glaciei
KEGG pathway pgq00543
Organism: Planococcus glaciei (Prokaryotes > Bacteria > Bacilli > Planococcus)
Projected from a reference pathway through KEGG orthologs, so not all of it need apply to this organism.
Class: Metabolism > Glycan biosynthesis and metabolism

Genes:
- FK545_01545: undecaprenyl/decaprenyl-phosphate alpha-N-acetylglucosaminyl 1-phosphate transferase [K02851; EC 2.7.8.33, 2.7.8.35]
